# Coenzyme metabolism > coenzyme A biosynthesis > pantothenate kinase

Organism: Populus trichocarpa
Source: MapMan bin assignment (PLAZA 5.0)

Genes assigned to this bin (4):
LOC7457741, LOC7458035, LOC7460779, LOC7473222

Identifier: 7.4.2
Parent bin: Coenzyme metabolism > coenzyme A biosynthesis
